Organism: Dichanthelium oligosanthes
Source: PlantRegMap
Method: promoter scan with the factor's binding motif, no further support

Genes with the motif in their promoter (1928):
Do014300.1, Do001074.1, Do025032.1, Do022539.1, Do022022.1, Do015001.1, Do023644.1, Do029315.1, Do005517.1, Do028591.1, Do016500.1, Do002412.1, Do024324.1, Do004348.1, Do005363.1, Do025640.1, Do021287.1, Do004114.1, Do020248.1, Do022332.1, Do025192.1, Do029681.1, Do008085.1, Do003138.1, Do019681.1,
Do012031.1, Do011652.1, Do012105.1, Do021704.1, Do022478.1, Do029896.1, Do012900.1, Do026995.1, Do009328.1, Do022609.1, Do006048.1, Do008180.1, Do021063.1, Do006177.1, Do005216.1, Do003887.1, Do005497.1, Do024444.1, Do026135.1, Do012231.1, Do012032.1, Do026167.1, Do009528.1, Do015859.1, Do024311.1,
Do005316.1, Do022640.1, Do005663.1, Do000474.1, Do016658.1, Do011237.1, Do018557.1, Do014182.1, Do021953.1, Do010497.1, Do018490.1, Do001316.1, Do024538.1, Do004942.1, Do012776.1, Do013027.1, Do016696.1, Do016986.1, Do026828.1, Do014061.1, Do019505.1, Do008069.1, Do004027.1, Do011098.1, Do028832.1,
Do019402.1, Do018560.1, Do026366.1, Do029282.1, Do022798.1, Do017089.1, Do013667.1, Do023715.1, Do009456.1, Do016160.1, Do001174.1, Do015816.1, Do001768.1, Do014142.1, Do015523.1, Do018406.1, Do016523.1, Do007790.1, Do004244.1, Do014433.1, Do022431.1, Do010133.1, Do014121.1, Do026444.1, Do007763.1,
Do002404.1, Do002001.1, Do013562.1, Do021655.1, Do018639.1, Do027954.1, Do005951.1, Do011385.1, Do022781.1, Do028966.1, Do015839.1, Do020449.1, Do016739.1, Do004062.1, Do009704.1, Do020775.1, Do020197.1, Do000459.1, Do004269.1, Do000215.1, Do005285.1, Do006071.1, Do013019.1, Do007760.1, Do026599.1,
Do005294.1, Do023380.1, Do026818.1, Do028631.1, Do008176.1, Do013852.1, Do000428.1, Do016397.1, Do021361.1, Do015853.1, Do016834.1, Do024928.1, Do017994.1, Do020541.1, Do029006.1, Do025475.1, Do016088.1, Do016385.1, Do015306.1, Do002311.1, Do015007.1, Do016158.1, Do005870.1, Do004243.1, Do027185.1,
Do002757.1, Do019406.1, Do026863.1, Do023253.1, Do028053.1, Do007793.1, Do018029.1, Do010736.1, Do017080.1, Do001696.1, Do020020.1, Do010982.1, Do018923.1, Do025447.1, Do012299.1, Do009471.1, Do019637.1, Do013290.1, Do028012.1, Do015768.1, Do021357.1, Do015466.1, Do010473.1, Do014155.1, Do027663.1,
Do006759.1, Do018737.1, Do022927.1, Do011514.1, Do011924.1, Do016948.1, Do009019.1, Do010325.1, Do008824.1, Do025210.1, Do023800.1, Do029441.1, Do001534.1, Do020795.1, Do026925.1, Do015585.1, Do003756.1, Do005557.1, Do025585.1, Do025328.1, Do005570.1, Do016430.1, Do016027.1, Do010718.1, Do016146.1,
Do017320.1, Do018014.1, Do020932.1, Do009819.1, Do006607.1, Do007038.1, Do013574.1, Do016176.1, Do026001.1, Do026008.1, Do010622.1, Do002634.1, Do000719.1, Do008939.1, Do010811.1, Do024760.1, Do005846.1, Do029554.1, Do007732.1, Do004094.1, Do004120.1, Do018282.1, Do004046.1, Do019781.1, Do013962.1,
Do017849.1, Do019589.1, Do008550.1, Do017836.1, Do023857.1, Do007926.1, Do023717.1, Do016959.1, Do024838.1, Do026535.1, Do002070.1, Do019680.1, Do001419.1, Do005851.1, Do013864.1, Do026876.1, Do006756.1, Do017296.1, Do008640.1, Do019647.1, Do028812.1, Do027936.1, Do010820.1, Do011336.1, Do003668.1,
Do025713.1, Do015736.1, Do010447.1, Do012266.1, Do002182.1, Do016204.1, Do018327.1, Do028735.1, Do020260.1, Do018378.1, Do000352.1, Do008862.1, Do011579.1, Do011395.1, Do002884.1, Do029919.1, Do013224.1, Do025960.1, Do004646.1, Do025773.1, Do015657.1, Do023477.1, Do009147.1, Do020404.1, Do007183.1,
Do018799.1, Do003643.1, Do002175.1, Do011260.1, Do007315.1, Do016799.1, Do021750.1, Do021222.1, Do012916.1, Do025774.1, Do011142.1, Do015915.1, Do006736.1, Do026193.1, Do003291.1, Do019744.1, Do011033.1, Do001052.1, Do010003.1, Do022287.1, Do021145.1, Do012752.1, Do029899.1, Do013440.1, Do011758.1,
Do015924.1, Do012219.1, Do019740.1, Do001325.1, Do021864.1, Do012856.1, Do000020.1, Do003973.1, Do018164.1, Do027571.1, Do000863.1, Do023003.1, Do006826.1, Do023209.1, Do018969.1, Do022661.1, Do017094.1, Do017394.1, Do017860.1, Do009774.1, Do023490.1, Do005568.1, Do025247.1, Do007016.1, Do004576.1,
Do024909.1, Do008387.1, Do022935.1, Do020747.1, Do027736.1, Do027202.1, Do015782.1, Do021929.1, Do014294.1, Do022726.1, Do003253.1, Do007247.1, Do015662.1, Do022444.1, Do008688.1, Do006625.1, Do000389.1, Do007869.1, Do010220.1, Do018771.1, Do028700.1, Do007860.1, Do005726.1, Do028004.1, Do012471.1,
Do010010.1, Do027043.1, Do025371.1, Do021144.1, Do027508.1, Do021285.1, Do026778.1, Do024250.1, Do023503.1, Do011406.1, Do000717.1, Do000664.1, Do027670.1, Do002840.1, Do011581.1, Do017467.1, Do005099.1, Do011244.1, Do005641.1, Do003727.1, Do028141.1, Do005183.1, Do010302.1, Do010335.1, Do016684.1,
Do015848.1, Do024201.1, Do007160.1, Do017208.1, Do021779.1, Do019599.1, Do018168.1, Do028755.1, Do010553.1, Do018484.1, Do013234.1, Do005305.1, Do023861.1, Do000069.1, Do024744.1, Do009025.1, Do027543.1, Do016300.1, Do029038.1, Do011060.1, Do012877.1, Do018633.1, Do012064.1, Do013221.1, Do006583.1,
Do011021.1, Do017734.1, Do027063.1, Do011712.1, Do021289.1, Do025753.1, Do020646.1, Do015857.1, Do004750.1, Do016786.1, Do015803.1, Do015786.1, Do027726.1, Do014081.1, Do027769.1, Do025976.1, Do024655.1, Do004338.1, Do012335.1, Do008998.1, Do015824.1, Do013711.1, Do013060.1, Do011782.1, Do021438.1,
Do016299.1, Do014855.1, Do018990.1, Do010625.1, Do027459.1, Do011382.1, Do003718.1, Do025913.1, Do011359.1, Do017254.1, Do026168.1, Do015919.1, Do012018.1, Do008475.1, Do019778.1, Do007161.1, Do002452.1, Do021426.1, Do003532.1, Do023748.1, Do022006.1, Do026101.1, Do002678.1, Do005054.1, Do008423.1,
Do020609.1, Do006932.1, Do030033.1, Do016401.1, Do003758.1, Do013189.1, Do001246.1, Do006338.1, Do003534.1, Do000201.1, Do025604.1, Do012937.1, Do027146.1, Do026316.1, Do025513.1, Do017514.1, Do030125.1, Do005852.1, Do016740.1, Do023062.1, Do002519.1, Do012412.1, Do019396.1, Do014954.1, Do014372.1,
Do006950.1, Do005749.1, Do023138.1, Do005388.1, Do019874.1, Do007949.1, Do002569.1, Do002417.1, Do023187.1, Do002690.1, Do012706.1, Do015970.1, Do019114.1, Do008807.1, Do023597.1, Do011103.1, Do015092.1, Do006766.1, Do006848.1, Do018692.1, Do011604.1, Do024184.1, Do002947.1, Do027397.1, Do000439.1,
Do003905.1, Do005217.1, Do005127.1, Do000967.1, Do000520.1, Do003116.1, Do015307.1, Do023994.1, Do000908.1, Do020703.1, Do026159.1, Do013408.1, Do025178.1, Do007591.1, Do025944.1, Do028419.1, Do014917.1, Do017172.1, Do003597.1, Do016597.1, Do029730.1, Do004676.1, Do009249.1, Do000332.1, Do026113.1,
Do022835.1, Do029552.1, Do024758.1, Do004737.1, Do026220.1, Do014995.1, Do018504.1, Do005948.1, Do007652.1, Do017508.1, Do006892.1, Do023847.1, Do004957.1, Do023948.1, Do020003.1, Do025243.1, Do013953.1, Do008945.1, Do001865.1, Do022468.1, Do006149.1, Do021105.1, Do029200.1, Do000780.1, Do004964.1,
Do015363.1, Do019907.1, Do000571.1, Do001436.1, Do015763.1, Do028330.1, Do022429.1, Do022146.1, Do012549.1, Do002075.1, Do014943.1, Do009576.1, Do013848.1, Do009417.1, Do022681.1, Do008980.1, Do027291.1, Do018284.1, Do011327.1, Do000447.1, Do008935.1, Do022731.1, Do009703.1, Do002268.1, Do009482.1,
Do003993.1, Do021071.1, Do008017.1, Do022582.1, Do012525.1, Do012269.1, Do007981.1, Do011314.1, Do010462.1, Do023803.1, Do019311.1, Do026502.1, Do013920.1, Do008505.1, Do013068.1, Do024196.1, Do013215.1, Do002486.1, Do028407.1, Do018821.1, Do011545.1, Do018653.1, Do025418.1, Do004779.1, Do017459.1,
Do025893.1, Do004351.1, Do023601.1, Do006921.1, Do021298.1, Do028362.1, Do016747.1, Do017231.1, Do015656.1, Do019405.1, Do011633.1, Do014122.1, Do009627.1, Do017444.1, Do013640.1, Do009292.1, Do025781.1, Do026967.1, Do008152.1, Do015810.1, Do026398.1, Do026574.1, Do012864.1, Do030151.1, Do024367.1,
Do024517.1, Do027898.1, Do024935.1, Do011058.1, Do010729.1, Do011146.1, Do009620.1, Do006449.1, Do001921.1, Do006329.1, Do008632.1, Do028329.1, Do027999.1, Do010446.1, Do002479.1, Do024971.1, Do021463.1, Do021788.1, Do023933.1, Do017415.1, Do006049.1, Do011695.1, Do017019.1, Do023779.1, Do004595.1,
Do013756.1, Do004809.1, Do009813.1, Do015990.1, Do005694.1, Do003716.1, Do006954.1, Do015896.1, Do001132.1, Do022197.1, Do027297.1, Do013520.1, Do018462.1, Do023920.1, Do018991.1, Do018246.1, Do014829.1, Do026129.1, Do006023.1, Do000627.1, Do026829.1, Do009648.1, Do007409.1, Do001719.1, Do014596.1,
Do000364.1, Do004109.1, Do005001.1, Do004087.1, Do024844.1, Do008950.1, Do003939.1, Do025958.1, Do023343.1, Do021820.1, Do004838.1, Do019068.1, Do022600.1, Do027061.1, Do002228.1, Do023696.1, Do007439.1, Do004102.1, Do017266.1, Do014490.1, Do008903.1, Do011123.1, Do016446.1, Do021560.1, Do012333.1,
Do019751.1, Do017233.1, Do019166.1, Do004912.1, Do006002.1, Do006617.1, Do025591.1, Do029272.1, Do012133.1, Do020015.1, Do001190.1, Do015953.1, Do024791.1, Do022231.1, Do008830.1, Do008047.1, Do018936.1, Do020995.1, Do015079.1, Do016617.1, Do016217.1, Do019739.1, Do028248.1, Do013694.1, Do023728.1,
Do017704.1, Do024529.1, Do029891.1, Do005600.1, Do005125.1, Do011937.1, Do007641.1, Do000842.1, Do011234.1, Do002369.1, Do025071.1, Do005446.1, Do018452.1, Do023032.1, Do015449.1, Do009910.1, Do009943.1, Do016480.1, Do010639.1, Do017574.1, Do024255.1, Do016150.1, Do009202.1, Do022442.1, Do012624.1,
Do019772.1, Do002742.1, Do024203.1, Do010383.1, Do006855.1, Do001411.1, Do013994.1, Do023929.1, Do022715.1, Do005159.1, Do010311.1, Do010665.1, Do012595.1, Do004589.1, Do016356.1, Do026605.1, Do004230.1, Do000285.1, Do001589.1, Do028828.1, Do027404.1, Do019473.1, Do019426.1, Do006137.1, Do017910.1,
Do014886.1, Do024640.1, Do011477.1, Do008135.1, Do016590.1, Do018591.1, Do019613.1, Do028097.1, Do005707.1, Do021141.1, Do007270.1, Do025416.1, Do022730.1, Do005829.1, Do016258.1, Do004229.1, Do028731.1, Do029974.1, Do015665.1, Do008665.1, Do029391.1, Do005483.1, Do028302.1, Do011007.1, Do011615.1,
Do013742.1, Do028964.1, Do004744.1, Do021894.1, Do017334.1, Do015932.1, Do018853.1, Do007056.1, Do018962.1, Do007639.1, Do003065.1, Do015414.1, Do003311.1, Do010744.1, Do010504.1, Do018218.1, Do005883.1, Do011834.1, Do028580.1, Do016253.1, Do012503.1, Do013730.1, Do027083.1, Do016638.1, Do026023.1,
Do016681.1, Do018856.1, Do023914.1, Do008442.1, Do013849.1, Do022619.1, Do017477.1, Do018254.1, Do016931.1, Do000034.1, Do003120.1, Do020861.1, Do004236.1, Do000576.1, Do013321.1, Do002852.1, Do000656.1, Do015674.1, Do013621.1, Do024980.1, Do028610.1, Do011061.1, Do026106.1, Do000397.1, Do000457.1,
Do022527.1, Do014451.1, Do024075.1, Do014927.1, Do007350.1, Do021773.1, Do002633.1, Do014738.1, Do022748.1, Do018662.1, Do010475.1, Do005223.1, Do012569.1, Do010841.1, Do004009.1, Do015557.1, Do006722.1, Do027917.1, Do015836.1, Do009364.1, Do015103.1, Do010893.1, Do011896.1, Do005447.1, Do025662.1,
Do007801.1, Do006285.1, Do030107.1, Do021502.1, Do030002.1, Do023565.1, Do001051.1, Do006102.1, Do006614.1, Do023594.1, Do015512.1, Do017625.1, Do009903.1, Do005886.1, Do010589.1, Do013643.1, Do005029.1, Do005436.1, Do022436.1, Do022233.1, Do004447.1, Do000225.1, Do018766.1, Do008894.1, Do016111.1,
Do017681.1, Do019107.1, Do011015.1, Do013129.1, Do000469.1, Do013093.1, Do028760.1, Do012030.1, Do024901.1, Do020827.1, Do013273.1, Do011777.1, Do026586.1, Do025326.1, Do018483.1, Do000716.1, Do010292.1, Do024583.1, Do019439.1, Do015179.1, Do008645.1, Do018162.1, Do028285.1, Do018102.1, Do008361.1,
Do007107.1, Do012809.1, Do000125.1, Do028678.1, Do002804.1, Do021638.1, Do007288.1, Do004540.1, Do029962.1, Do003109.1, Do015491.1, Do014334.1, Do020304.1, Do019135.1, Do000090.1, Do023854.1, Do029632.1, Do010087.1, Do016232.1, Do020145.1, Do023793.1, Do009940.1, Do008107.1, Do004217.1, Do024680.1,
Do008690.1, Do021524.1, Do022412.1, Do005721.1, Do019908.1, Do009965.1, Do024354.1, Do017265.1, Do007422.1, Do012112.1, Do021234.1, Do026512.1, Do010614.1, Do026652.1, Do026466.1, Do004872.1, Do000349.1, Do001285.1, Do016452.1, Do022732.1, Do001103.1, Do007022.1, Do028922.1, Do003460.1, Do027416.1,
Do029179.1, Do025240.1, Do017075.1, Do008309.1, Do016620.1, Do012432.1, Do007408.1, Do010313.1, Do004047.1, Do005215.1, Do007386.1, Do012125.1, Do023504.1, Do016873.1, Do009400.1, Do018130.1, Do008287.1, Do010201.1, Do025707.1, Do018239.1, Do027678.1, Do003683.1, Do009892.1, Do016134.1, Do014319.1,
Do014813.1, Do024885.1, Do001102.1, Do015949.1, Do027089.1, Do007889.1, Do014078.1, Do020153.1, Do021346.1, Do014285.1, Do010840.1, Do006998.1, Do008705.1, Do024339.1, Do026289.1, Do013821.1, Do003699.1, Do020647.1, Do009875.1, Do000146.1, Do005537.1, Do029125.1, Do025139.1, Do011958.1, Do002934.1,
Do017576.1, Do023314.1, Do006416.1, Do022538.1, Do010801.1, Do004949.1, Do008061.1, Do011341.1, Do000443.1, Do003263.1, Do025025.1, Do003955.1, Do021961.1, Do028857.1, Do006824.1, Do015608.1, Do014370.1, Do028797.1, Do009314.1, Do013588.1, Do008221.1, Do001992.1, Do013492.1, Do011903.1, Do028484.1,
Do009348.1, Do022729.1, Do028254.1, Do010944.1, Do000379.1, Do017853.1, Do016370.1, Do011320.1, Do006665.1, Do026463.1, Do018589.1, Do015916.1, Do010466.1, Do026750.1, Do025372.1, Do015991.1, Do001853.1, Do009586.1, Do010071.1, Do011303.1, Do025762.1, Do021126.1, Do029677.1, Do004142.1, Do017786.1,
Do019028.1, Do010379.1, Do021016.1, Do024104.1, Do024831.1, Do009896.1, Do028331.1, Do012474.1, Do018288.1, Do005888.1, Do004575.1, Do028853.1, Do006850.1, Do018064.1, Do001004.1, Do005843.1, Do012883.1, Do015377.1, Do017970.1, Do025130.1, Do022172.1, Do001323.1, Do020441.1, Do023151.1, Do019081.1,
Do006038.1, Do020803.1, Do002750.1, Do027878.1, Do010826.1, Do022371.1, Do019321.1, Do003477.1, Do014183.1, Do005785.1, Do021551.1, Do029323.1, Do019937.1, Do016473.1, Do011713.1, Do001089.1, Do010770.1, Do005876.1, Do003806.1, Do005203.1, Do004473.1, Do000934.1, Do022755.1, Do007720.1, Do004969.1,
Do021184.1, Do018481.1, Do026857.1, Do010004.1, Do023067.1, Do002553.1, Do024257.1, Do004786.1, Do029435.1, Do010654.1, Do009897.1, Do008111.1, Do018163.1, Do014252.1, Do026306.1, Do022321.1, Do013380.1, Do022134.1, Do018493.1, Do001791.1, Do018215.1, Do004633.1, Do002238.1, Do017060.1, Do023069.1,
Do000582.1, Do011641.1, Do025330.1, Do009713.1, Do021542.1, Do022985.1, Do013777.1, Do019664.1, Do009904.1, Do007645.1, Do002554.1, Do025478.1, Do018603.1, Do005271.1, Do015746.1, Do010191.1, Do028471.1, Do000769.1, Do018446.1, Do000334.1, Do010110.1, Do013462.1, Do019404.1, Do023184.1, Do008745.1,
Do028099.1, Do001072.1, Do007430.1, Do011793.1, Do004976.1, Do011509.1, Do015034.1, Do010739.1, Do028976.1, Do018304.1, Do012765.1, Do014832.1, Do013825.1, Do024113.1, Do010627.1, Do001139.1, Do003085.1, Do000302.1, Do002193.1, Do000587.1, Do006935.1, Do015626.1, Do021881.1, Do015670.1, Do018051.1,
Do029421.1, Do009950.1, Do014680.1, Do009874.1, Do027090.1, Do005135.1, Do007121.1, Do019541.1, Do007922.1, Do010202.1, Do000705.1, Do023927.1, Do004196.1, Do015245.1, Do003595.1, Do026634.1, Do009932.1, Do014942.1, Do003573.1, Do019265.1, Do001739.1, Do029035.1, Do023462.1, Do000445.1, Do000210.1,
Do017585.1, Do021409.1, Do013002.1, Do001486.1, Do022147.1, Do018040.1, Do029602.1, Do010102.1, Do026210.1, Do009920.1, Do000055.1, Do029024.1, Do010952.1, Do019290.1, Do003619.1, Do028158.1, Do026615.1, Do015250.1, Do020515.1, Do015623.1, Do008546.1, Do014844.1, Do004933.1, Do016202.1, Do001219.1,
Do019493.1, Do009398.1, Do015258.1, Do017652.1, Do002260.1, Do020930.1, Do013837.1, Do016319.1, Do020786.1, Do019745.1, Do028656.1, Do007419.1, Do018865.1, Do004888.1, Do002357.1, Do004086.1, Do008219.1, Do007186.1, Do005220.1, Do011338.1, Do015996.1, Do014780.1, Do005585.1, Do006646.1, Do003161.1,
Do029277.1, Do001692.1, Do007496.1, Do017903.1, Do004064.1, Do009581.1, Do013011.1, Do029931.1, Do011333.1, Do018098.1, Do017424.1, Do001370.1, Do021699.1, Do027520.1, Do028232.1, Do002556.1, Do017612.1, Do020462.1, Do008875.1, Do004818.1, Do003836.1, Do009919.1, Do020427.1, Do018506.1, Do012267.1,
Do013272.1, Do027597.1, Do024712.1, Do007891.1, Do000878.1, Do009327.1, Do027577.1, Do018720.1, Do029248.1, Do018477.1, Do009478.1, Do010424.1, Do022883.1, Do008781.1, Do029182.1, Do011886.1, Do017881.1, Do014383.1, Do021966.1, Do021435.1, Do002063.1, Do015012.1, Do029011.1, Do000636.1, Do019816.1,
Do018753.1, Do015925.1, Do013232.1, Do024183.1, Do016252.1, Do019247.1, Do007828.1, Do016157.1, Do004541.1, Do011014.1, Do029216.1, Do009041.1, Do004684.1, Do005454.1, Do014237.1, Do016225.1, Do012108.1, Do009929.1, Do003759.1, Do029154.1, Do018038.1, Do027200.1, Do023425.1, Do010846.1, Do015091.1,
Do004495.1, Do027337.1, Do001078.1, Do016829.1, Do027684.1, Do005106.1, Do028230.1, Do017097.1, Do000295.1, Do016148.1, Do022400.1, Do027919.1, Do022905.1, Do015292.1, Do022192.1, Do014831.1, Do020409.1, Do001882.1, Do008837.1, Do025682.1, Do028299.1, Do023278.1, Do008702.1, Do027776.1, Do002110.1,
Do010783.1, Do008132.1, Do026559.1, Do019992.1, Do027280.1, Do026640.1, Do001056.1, Do026433.1, Do012886.1, Do003436.1, Do002697.1, Do003284.1, Do007411.1, Do017637.1, Do007680.1, Do015516.1, Do003943.1, Do026947.1, Do023286.1, Do023684.1, Do023723.1, Do029574.1, Do004202.1, Do027065.1, Do028137.1,
Do004915.1, Do002825.1, Do002653.1, Do002989.1, Do025840.1, Do016579.1, Do008836.1, Do006612.1, Do019371.1, Do003997.1, Do021511.1, Do022084.1, Do015780.1, Do001885.1, Do002124.1, Do018953.1, Do027111.1, Do027456.1, Do006717.1, Do003395.1, Do023464.1, Do012961.1, Do004876.1, Do008391.1, Do027690.1,
Do005420.1, Do010361.1, Do015977.1, Do002245.1, Do005104.1, Do002608.1, Do027336.1, Do021587.1, Do015203.1, Do010735.1, Do004153.1, Do011278.1, Do014130.1, Do004491.1, Do024461.1, Do024202.1, Do017462.1, Do023543.1, Do023930.1, Do017489.1, Do024086.1, Do011418.1, Do016936.1, Do028118.1, Do004144.1,
Do001717.1, Do027278.1, Do013319.1, Do013094.1, Do019993.1, Do000205.1, Do002181.1, Do001274.1, Do018173.1, Do005708.1, Do012657.1, Do020566.1, Do013304.1, Do006999.1, Do018257.1, Do010612.1, Do024469.1, Do013981.1, Do012946.1, Do011923.1, Do014117.1, Do026419.1, Do022766.1, Do022421.1, Do025325.1,
Do015106.1, Do020222.1, Do001394.1, Do019075.1, Do005442.1, Do009150.1, Do019838.1, Do011239.1, Do018952.1, Do014161.1, Do024180.1, Do026657.1, Do001502.1, Do002128.1, Do019045.1, Do026768.1, Do017712.1, Do001068.1, Do021717.1, Do011586.1, Do011084.1, Do015497.1, Do003616.1, Do007467.1, Do005143.1,
Do012501.1, Do021033.1, Do013564.1, Do025982.1, Do002788.1, Do006475.1, Do013493.1, Do006138.1, Do009474.1, Do021378.1, Do017349.1, Do023995.1, Do024530.1, Do012855.1, Do011026.1, Do015505.1, Do022686.1, Do012770.1, Do024343.1, Do021011.1, Do000817.1, Do029224.1, Do002909.1, Do001334.1, Do016477.1,
Do020173.1, Do002139.1, Do003775.1, Do017539.1, Do027697.1, Do010678.1, Do014953.1, Do003045.1, Do018229.1, Do019376.1, Do009121.1, Do004124.1, Do024093.1, Do001963.1, Do003731.1, Do005440.1, Do019160.1, Do020752.1, Do005428.1, Do015779.1, Do022282.1, Do016798.1, Do003318.1, Do014446.1, Do028963.1,
Do027364.1, Do010222.1, Do015199.1, Do017085.1, Do017159.1, Do000068.1, Do020128.1, Do014306.1, Do019978.1, Do012617.1, Do008728.1, Do011213.1, Do014793.1, Do017315.1, Do002856.1, Do027362.1, Do012359.1, Do013844.1, Do024046.1, Do007748.1, Do024942.1, Do010564.1, Do006556.1, Do005102.1, Do021857.1,
Do020055.1, Do002560.1, Do008517.1, Do008450.1, Do000975.1, Do011544.1, Do013649.1, Do006099.1, Do002593.1, Do011536.1, Do011217.1, Do019862.1, Do017899.1, Do025833.1, Do026422.1, Do022340.1, Do027843.1, Do000728.1, Do020622.1, Do019079.1, Do025086.1, Do012605.1, Do025323.1, Do002314.1, Do011912.1,
Do009245.1, Do001688.1, Do000281.1, Do019459.1, Do005543.1, Do011412.1, Do006025.1, Do015869.1, Do025633.1, Do024501.1, Do018934.1, Do010791.1, Do023661.1, Do025078.1, Do021422.1, Do028695.1, Do002960.1, Do022054.1, Do025962.1, Do010016.1, Do026678.1, Do027163.1, Do005322.1, Do012947.1, Do009469.1,
Do011487.1, Do006451.1, Do003792.1, Do011052.1, Do003289.1, Do018552.1, Do000771.1, Do022876.1, Do026980.1, Do019141.1, Do005584.1, Do017627.1, Do007616.1, Do007811.1, Do015244.1, Do014407.1, Do023247.1, Do009632.1, Do007944.1, Do009449.1, Do011621.1, Do020979.1, Do012894.1, Do018260.1, Do023851.1,
Do027171.1, Do013231.1, Do028887.1, Do014208.1, Do023652.1, Do019568.1, Do010812.1, Do030018.1, Do017683.1, Do018875.1, Do008040.1, Do002889.1, Do023327.1, Do020417.1, Do006200.1, Do028365.1, Do027286.1, Do015781.1, Do020586.1, Do010761.1, Do017475.1, Do022420.1, Do024625.1, Do022767.1, Do021630.1,
Do025766.1, Do016864.1, Do025007.1, Do029789.1, Do027160.1, Do006576.1, Do027802.1, Do008853.1, Do011153.1, Do004221.1, Do012403.1, Do015234.1, Do005311.1, Do001096.1, Do016704.1, Do026050.1, Do001538.1, Do017222.1, Do017096.1, Do018898.1, Do022501.1, Do011211.1, Do010165.1, Do007405.1, Do020391.1,
Do027256.1, Do027167.1, Do004004.1, Do000965.1, Do012448.1, Do012715.1, Do015875.1, Do021509.1, Do002178.1, Do011197.1, Do013085.1, Do012387.1, Do025143.1, Do007507.1, Do012117.1, Do004432.1, Do005264.1, Do015136.1, Do012435.1, Do023916.1, Do013576.1, Do026271.1, Do000266.1, Do019515.1, Do025306.1,
Do005449.1, Do010724.1, Do009645.1, Do009192.1, Do010158.1, Do026270.1, Do008871.1, Do020952.1, Do014274.1, Do029419.1, Do017154.1, Do009128.1, Do013210.1, Do015696.1, Do000135.1, Do022435.1, Do009166.1, Do023226.1, Do029152.1, Do012712.1, Do009841.1, Do008993.1, Do021499.1, Do018097.1, Do002133.1,
Do009575.1, Do026921.1, Do020921.1, Do019088.1, Do008102.1, Do016371.1, Do025839.1, Do025256.1, Do012665.1, Do020841.1, Do005443.1, Do010331.1, Do026239.1, Do019828.1, Do008572.1, Do021646.1, Do000610.1, Do019913.1, Do015375.1, Do012175.1, Do012419.1, Do007267.1, Do016666.1, Do020146.1, Do000011.1,
Do016298.1, Do026511.1, Do025658.1, Do001085.1, Do028162.1, Do026336.1, Do003259.1, Do006029.1, Do019652.1, Do015968.1, Do002605.1, Do027091.1, Do020108.1, Do013154.1, Do012650.1, Do021865.1, Do024395.1, Do017867.1, Do007477.1, Do020110.1, Do028885.1, Do009285.1, Do024473.1, Do021827.1, Do001081.1,
Do018456.1, Do011325.1, Do005421.1, Do002652.1, Do004093.1, Do014077.1, Do024500.1, Do020265.1, Do014181.1, Do011293.1, Do019258.1, Do007175.1, Do010345.1, Do016222.1, Do001175.1, Do025687.1, Do029416.1, Do019117.1, Do029682.1, Do014322.1, Do006467.1, Do015644.1, Do001058.1, Do016771.1, Do019825.1,
Do019452.1, Do004173.1, Do012725.1, Do020709.1, Do006316.1, Do016470.1, Do021971.1, Do009294.1, Do020846.1, Do010919.1, Do017658.1, Do013908.1, Do010765.1, Do007132.1, Do023622.1, Do002879.1, Do010209.1, Do013987.1, Do018850.1, Do013625.1, Do026639.1, Do021781.1, Do010216.1, Do018619.1, Do023646.1,
Do022520.1, Do009654.1, Do024450.1, Do003895.1, Do024823.1, Do016457.1, Do001425.1, Do019605.1, Do010437.1, Do010796.1, Do008578.1, Do016242.1, Do024237.1, Do017328.1, Do013092.1, Do018214.1, Do016028.1, Do004344.1, Do014367.1, Do019399.1, Do022073.1, Do018547.1, Do002037.1, Do029209.1, Do001866.1,
Do029390.1, Do008854.1, Do017752.1, Do015096.1, Do028926.1, Do005122.1, Do019948.1, Do012295.1, Do016156.1, Do006654.1, Do019795.1, Do019817.1, Do008392.1, Do011580.1, Do024697.1, Do028696.1, Do028456.1, Do002673.1, Do006422.1, Do006112.1, Do014109.1, Do029627.1, Do013892.1, Do021986.1, Do017847.1,
Do014325.1, Do004636.1, Do010205.1, Do021297.1, Do020890.1, Do006228.1, Do000681.1, Do014075.1, Do024826.1, Do019257.1, Do001904.1, Do004810.1, Do013789.1, Do007765.1, Do020359.1, Do020907.1, Do022863.1, Do029628.1, Do004680.1, Do017359.1, Do014301.1, Do008243.1, Do015565.1, Do029710.1, Do011855.1,
Do021637.1, Do002610.1, Do005671.1

Regulon: Do007975.1 targets
